Flavobacterium columnare PSFC-081215-6
======================================

Carbohydrate-active enzymes of this genome, by CAZy family (locus or protein name [GenBank protein]).
Taxonomy ID: 996
Lineage: cellular organisms; Bacteria; Pseudomonadati; FCB group; Bacteroidota/Chlorobiota group; Bacteroidota; Flavobacteriia; Flavobacteriales; Flavobacteriaceae; Flavobacterium
Glycoside Hydrolases (GH) in 14 proteins; GlycosylTransferases (GT) in 55 proteins; Polysaccharide Lyases (PL) in 3 proteins; Carbohydrate Esterases (CE) in 4 proteins; Carbohydrate-Binding Modules (CBM) in 7 proteins

GH3
  ACSLMG_14260 [XZS81456.1]
GH5
  ACSLMG_05130 [XZS82495.1]
GH13
  ACSLMG_02390 [XZS81994.1]
GH19
  ACSLMG_07750 [XZS80258.1]
  ACSLMG_04975 (fragment) [XZS82464.1]
GH23
  ACSLMG_08325 [XZS82962.1]
GH23+CBM50+CBM50+CBM50+CBM50
  ACSLMG_04690 [XZS82413.1]
GH25
  ACSLMG_00435 [XZS81628.1]
GH73
  ACSLMG_11630 [XZS80967.1]
GH73+CBM50
  ACSLMG_07660 [XZS80241.1]
GH163
  ACSLMG_02090 [XZS81938.1]
GH166
  ACSLMG_01435 [XZS81810.1]
GH171
  ACSLMG_07265 [XZS82954.1]
GH191
  ACSLMG_12845 [XZS81192.1]
GT2
  ACSLMG_07460 [XZS80202.1]
  ACSLMG_05115 [XZS82492.1]
  ACSLMG_12970 [XZS81216.1]
  ACSLMG_08285 [XZS80357.1]
  ACSLMG_00655 [XZS81670.1]
  ACSLMG_00485 [XZS81637.1]
  ACSLMG_09610 [XZS80609.1]
  ACSLMG_14190 [XZS81442.1]
  ACSLMG_00535 [XZS81647.1]
  ACSLMG_12875 [XZS81198.1]
  ACSLMG_03085 [XZS82114.1]
  ACSLMG_12975 [XZS81217.1]
  ACSLMG_00490 [XZS81638.1]
  ACSLMG_09600 [XZS80607.1]
  ACSLMG_12990 [XZS81220.1]
  ACSLMG_06350 [XZS82722.1]
  ACSLMG_11145 [XZS80872.1]
  ACSLMG_02100 [XZS81940.1]
  ACSLMG_11140 [XZS80871.1]
  ACSLMG_05355 [XZS82531.1]
  ACSLMG_00570 [XZS81654.1]
  ACSLMG_09275 [XZS80543.1]
  ACSLMG_01585 [XZS81840.1]
GT4
  ACSLMG_11110 (fragment) [XZS82979.1]
  ACSLMG_00650 [XZS81669.1]
  ACSLMG_14255 (BshA) [XZS81455.1]
  ACSLMG_09615 [XZS80610.1]
  ACSLMG_01445 (PelF) [XZS81812.1]
  ACSLMG_00545 [XZS81649.1]
  ACSLMG_00495 (fragment) [XZS81639.1]
  ACSLMG_00470 [XZS81634.1]
  ACSLMG_00460 [XZS81632.1]
  ACSLMG_00480 [XZS81636.1]
  ACSLMG_11115 (fragment) [XZS80867.1]
GT5
  ACSLMG_06305 (fragment) [XZS82713.1]
GT9
  ACSLMG_05395 [XZS82537.1]
GT19
  ACSLMG_02315 (LpxB) [XZS81980.1]
GT28
  ACSLMG_01920 (MurG) [XZS81906.1]
GT30
  ACSLMG_07025 [XZS82849.1]
GT32
  ACSLMG_11105 [XZS80866.1]
GT51
  ACSLMG_04535 (MtgA) [XZS82383.1]
  ACSLMG_05085 [XZS82486.1]
  ACSLMG_06270 [XZS82706.1]
  ACSLMG_01245 (PbpC) [XZS81784.1]
GT119
  ACSLMG_02255 (RodA) [XZS81969.1]
  ACSLMG_01925 [XZS81907.1]
GT121
  ACSLMG_00465 (fragment) [XZS81633.1]
GTnc
  ACSLMG_12985 [XZS81219.1]
  ACSLMG_09055 [XZS80499.1]
  ACSLMG_10020 [XZS80686.1]
  ACSLMG_13855 [XZS81380.1]
  ACSLMG_05135 [XZS82496.1]
  ACSLMG_05540 [XZS82565.1]
  ACSLMG_00540 [XZS81648.1]
  ACSLMG_00555 [XZS81651.1]
PL8
  ACSLMG_05330 [XZS82526.1]
PL9
  ACSLMG_01405 [XZS81804.1]
PLnc
  ACSLMG_08600 (fragment) [XZS80412.1]
CE4
  ACSLMG_01615 [XZS81846.1]
  ACSLMG_06965 [XZS82840.1]
CE11
  ACSLMG_09825 [XZS80649.1]
CE14
  ACSLMG_10995 (Bshb1) [XZS80849.1]
CBM32
  ACSLMG_01125 [XZS81761.1]
  ACSLMG_05405 [XZS82539.1]
CBM50+CBM50+CBM50
  ACSLMG_08050 [XZS80312.1]
CBM50+CBM50+CBM50+CBM50
  ACSLMG_13030 [XZS81228.1]
  ACSLMG_13035 [XZS81229.1]